Organism: Notothenia coriiceps. Proteins placed by automatic annotation (unreviewed entries).

Sub-pathway: N-acetylputrescine from putrescine
Step 1 of 1: diamine N-acetyltransferase (EC 2.3.1.57). Genes: LOC104965991 (A0A6I9Q459)
  an alkane-alpha,omega-diamine + acetyl-CoA = an N-acetylalkane-alpha,omega-diamine + CoA + H(+) [RHEA:11116]
  spermidine + acetyl-CoA = N(1)-acetylspermidine + CoA + H(+) [RHEA:28150]
  spermine + acetyl-CoA = N(1)-acetylspermine + CoA + H(+) [RHEA:33099]
Step 1 of 1: diamine N-acetyltransferase (EC 2.3.1.57). Genes: LOC104960624 (A0A6I9PJ17)
  an alkane-alpha,omega-diamine + acetyl-CoA = an N-acetylalkane-alpha,omega-diamine + CoA + H(+) [RHEA:11116]
  spermine + acetyl-CoA = N(1)-acetylspermine + CoA + H(+) [RHEA:33099]
  spermidine + acetyl-CoA = N(1)-acetylspermidine + CoA + H(+) [RHEA:28150]

Pathway: putrescine degradation (amine and polyamine degradation) in Notothenia coriiceps.
